Organism: Kalanchoe laxiflora
Source: KlaxifloraCyc enzyme list, placed on PMN pathways by enzyme name (computationally predicted pathway/genome database)

Reaction steps:
1. S-adenosyl-L-methionine + (indol-3-yl)acetate => methyl (indol-3-yl)acetate + S-adenosyl-L-homocysteine (EC 2.1.1.278)
   enzyme: indole-3-acetate carboxyl methyltransferase, encoded by Kalax.0085s0088
   follows step 2
2. methyl (indol-3-yl)acetate + H2O => (indol-3-yl)acetate + methanol (EC 3.1.1.1)
   enzyme: carboxylesterase, encoded by Kalax.0122s0029, Kalax.0018s0092, Kalax.0045s0109, Kalax.0289s0052, Kalax.0406s0019, Kalax.0045s0073, Kalax.0830s0007, Kalax.1209s0001, Kalax.1209s0002, Kalax.0002s0254, Kalax.0147s0009, Kalax.0235s0025, Kalax.0232s0003, Kalax.0084s0079, Kalax.0300s0050, Kalax.0300s0051, Kalax.0215s0017, Kalax.0454s0002, Kalax.0435s0033, Kalax.0046s0054, Kalax.0362s0033, Kalax.0362s0034, Kalax.0964s0016, Kalax.0032s0011, Kalax.0082s0047, Kalax.0917s0006, Kalax.0044s0045, Kalax.0348s0026, Kalax.0573s0018, Kalax.0009s0184, Kalax.0040s0034, Kalax.0040s0120, Kalax.0083s0005, Kalax.1629s0003, Kalax.0864s0005, Kalax.0342s0031, Kalax.0061s0086, Kalax.0437s0022, Kalax.0437s0042, Kalax.0232s0001, Kalax.0478s0037, Kalax.0010s0012, Kalax.1161s0009, Kalax.1269s0002, Kalax.1269s0003, Kalax.1269s0005, Kalax.0206s0053, Kalax.0233s0060, Kalax.0337s0002, Kalax.0154s0004, Kalax.1149s0006, Kalax.0661s0022, Kalax.0085s0105, Kalax.0066s0085, Kalax.1275s0002, Kalax.1557s0003, Kalax.0051s0044, Kalax.1170s0005, Kalax.0229s0002, Kalax.0007s0149, Kalax.1399s0006, Kalax.0008s0170, Kalax.0349s0012, Kalax.1151s0004, Kalax.0742s0004, Kalax.1677s0001, Kalax.0508s0013, Kalax.1208s0005, Kalax.0015s0154, Kalax.0067s0099, Kalax.1482s0001, Kalax.0232s0002, Kalax.0290s0041, Kalax.0166s0001, Kalax.0166s0006, Kalax.0982s0006, Kalax.0982s0008, Kalax.1871s0001, Kalax.1871s0002, Kalax.0017s0042
   enzyme: Carboxylesterase, encoded by Kalax.0009s0128, Kalax.0035s0072, Kalax.0035s0073, Kalax.0035s0075, Kalax.0189s0020, Kalax.0206s0016, Kalax.0034s0011, Kalax.0174s0027, Kalax.0065s0028, Kalax.0241s0049, Kalax.0654s0019, Kalax.0654s0020, Kalax.0654s0021

Genes (94): Kalax.0085s0088, Kalax.0122s0029, Kalax.0018s0092, Kalax.0045s0109, Kalax.0289s0052, Kalax.0406s0019, Kalax.0045s0073, Kalax.0830s0007, Kalax.1209s0001, Kalax.1209s0002, Kalax.0002s0254, Kalax.0147s0009, Kalax.0235s0025, Kalax.0232s0003, Kalax.0084s0079, Kalax.0300s0050, Kalax.0300s0051, Kalax.0215s0017, Kalax.0454s0002, Kalax.0435s0033, Kalax.0046s0054, Kalax.0362s0033, Kalax.0362s0034, Kalax.0964s0016, Kalax.0032s0011, Kalax.0082s0047, Kalax.0917s0006, Kalax.0044s0045, Kalax.0348s0026, Kalax.0009s0128, Kalax.0573s0018, Kalax.0009s0184, Kalax.0040s0034, Kalax.0035s0072, Kalax.0035s0073, Kalax.0035s0075, Kalax.0040s0120, Kalax.0083s0005, Kalax.1629s0003, Kalax.0864s0005, Kalax.0342s0031, Kalax.0061s0086, Kalax.0437s0022, Kalax.0437s0042, Kalax.0232s0001, Kalax.0478s0037, Kalax.0010s0012, Kalax.1161s0009, Kalax.1269s0002, Kalax.1269s0003, Kalax.1269s0005, Kalax.0206s0053, Kalax.0233s0060, Kalax.0337s0002, Kalax.0154s0004, Kalax.1149s0006, Kalax.0661s0022, Kalax.0085s0105, Kalax.0189s0020, Kalax.0066s0085, Kalax.0206s0016, Kalax.1275s0002, Kalax.0034s0011, Kalax.0174s0027, Kalax.1557s0003, Kalax.0051s0044, Kalax.1170s0005, Kalax.0065s0028, Kalax.0241s0049, Kalax.0229s0002, Kalax.0007s0149, Kalax.1399s0006, Kalax.0008s0170, Kalax.0349s0012, Kalax.1151s0004, Kalax.0742s0004, Kalax.1677s0001, Kalax.0508s0013, Kalax.0654s0019, Kalax.0654s0020, Kalax.0654s0021, Kalax.1208s0005, Kalax.0015s0154, Kalax.0067s0099, Kalax.1482s0001, Kalax.0232s0002, Kalax.0290s0041, Kalax.0166s0001, Kalax.0166s0006, Kalax.0982s0006, Kalax.0982s0008, Kalax.1871s0001, Kalax.1871s0002, Kalax.0017s0042

The pathway described above is: methyl indole-3-acetate interconversion

Identifier: PWY0A-6303
Synonyms: MeIAA interconversion; Methyl IAA biosynthesis; MeIAA biosynthesis
Pathway class: Auxin Biosynthesis
Linked pathways: (indol-3-yl)acetate -> indole-3-acetate biosynthesis II
Evidence in the reference record: experimental
References: PMID 16169896, 18467465, 19369216

Summary (from the reference record of this pathway):
Indole-3-acetic acid (IAA) is an abundant form of the potent phytohormone auxin. It affects many aspects of plant growth and development and also participates in responses to biotic and abiotic stimuli [PMID 15749753, 18541211]. IAA can be conjugated to a number of small molecules, including sugars and amino acids and it can be modified with additional functional groups, including a methyl group. All of these additions, including methylation, can affect the biological activity and biochemical properties of this important hormone [PMID 15749753]. The biological relevance of methyl IAA (MeIAA) is still under investigation. The addition of a methyl group to IAA converts it from an acid to a nonpolar compound and should enable it to cross membranes more easily. [PMID 18467465]. Some experiments suggest that MeIAA is an inactive form of IAA [PMID 18467465]. On the other hand, several studies have shown that the exogenous application of MeIAA can cause auxin-like phenotypic changes in plants, and, in some cases, the phenotypes are even stronger than when IAA is applied directly [PMID 16169896, 17926040]. Therefore, if MeIAA is inactive, this suggests that plants must have adequate levels of MeIAA methylesterase activity to convert exogenously applied MeIAA to IAA. Endogenous MeIAA, like methyl salicylate [PMID 17916738], may be a transport form of the hormone that is moved from its site of production to a site of auxin activity and then transformed into active IAA by methylesterases [PMID 18467465]. MeIAA is difficult to detect in plants [PMID 16169896, 18467465], and this compound only accumulates at very low levels in Arabidopsis [PMID 18367217] however it has been observed in a number of plant species (catalogued in KNApSAcK). In addition, the phenotypic effects caused by changes the levels of IAMT or MES activity in plants argue that this pathway is important for normal plant growth and development [PMID 16169896, 18467465]. Additional work will be needed to clarify the biological role of MeIAA and to identify the taxonomic distribution of this pathway that can reversibly methylate an important regulator of plant growth, development, and environmental response. Please note: Neither MeIAA nor MeIAA methylesterase activity have been experimentally verified in Populus trichocarpa or Picea glauca even though both have active IAA methyltransferases [PMID 17499822, 19369216]. However, it seems likely that the back reaction occurs. Notably, Populus trichocarpa and other Picea species do have predicted proteins with high similarity to the MeIAA methylesterase from Arabidopsis.
